Organism: Leucobacter viscericola. Proteins placed by automatic annotation (unreviewed entries).

Member: beta-ketoacyl-[acyl-carrier-protein] synthase III (EC 2.3.1.180). Genes: fabH (G7068_01565, A0A6G7XC43)
  malonyl-[ACP] + acetyl-CoA + H(+) = 3-oxobutanoyl-[ACP] + CO2 + CoA [RHEA:12080]
Member: beta-ketoacyl-[acyl-carrier-protein] synthase I (EC 2.3.1.41); beta-ketoacyl-[acyl-carrier-protein] synthase II (EC 2.3.1.179). Genes: G7068_01575 (A0A6G7XCE3)
  a fatty acyl-[ACP] + malonyl-[ACP] + H(+) = a 3-oxoacyl-[ACP] + holo-[ACP] + CO2 [RHEA:22836]
  (9Z)-hexadecenoyl-[ACP] + malonyl-[ACP] + H(+) = 3-oxo-(11Z)-octadecenoyl-[ACP] + holo-[ACP] + CO2 [RHEA:55040]
Other members. Genes: acpP (G7068_01570, A0A6G7XCA8), G7068_08580 (A0A6G7XFS5)

Pathway: fatty acid biosynthesis (lipid metabolism) in Leucobacter viscericola.
